2764712.3 (emmamglass/ProbioticsAndWomensHealth): Nicotinate and nicotinamide metabolism
Organism: Lentihominibacter faecis
17 reactions and 20 genes.
The model file names no subsystems; reactions are grouped by the subsystem or pathway that their identifiers have in BiGG, VMH, KEGG or MetaCyc, so a group may be only a fragment of its pathway.
Identifiers like has:Halsa_0295 are KEGG genes, often of other species, which seem to stand in for this genome's matching genes.

reaction | equation | compartment | EC | gene rule | PMID
2,5-Dihydroxypyridine:Oxygen 5,6-Oxidoreductase | 2,5-Dihydroxypyridine + O2 => N-Formyl maleamic acid + H+ | cytosol | 1.13.11.9 | has:Halsa_0295 | -
L-Aspartate Oxidase | O2 + L-Aspartate => Iminoaspartate + H2O2 | cytosol | 1.4.3.16 | ehl:EHLA_3053 | -
Quinolinate Synthase | Glycerone-phosphate + Iminoaspartate => 2 H2O + Phosphate + H+ + Quinolinate | cytosol | 2.5.1.72 | pxv:FXF36_08280 | -
Rxnbwi-19.X | ATP + NAD <=> NADP + ADP + H+ | cytosol | 2.7.1.23 | hma:rrnAC0821 or amij:EQM06_04985 | -
NAD diphosphatase | H2O + NAD => AMP + 2 H+ + Nicotinamide ribonucleotide | cytosol | 3.6.1.22, 3.6.1.9 | csto:CGC58_10520 or mmet:MCMEM_0272 | -
Nicotinamide ribonucleotide phosphohydrolase | Nicotinamide ribonucleotide + H2O <=> N-Ribosylnicotinamide + Phosphate | cytosol | 3.1.3.5 | sala:ESZ53_08050 or bih:BIP78_1623 or blab:EYS05_04420 or mdv:C5Q96_06450 or amic:Ami3637_08490 | -
ATP:N-ribosylnicotinamide 5'-phosphotransferase | ATP + N-Ribosylnicotinamide <=> ADP + H+ + Nicotinamide ribonucleotide | cytosol | 2.7.1.22 | smf:Smon_0517 | -
Atp:Nicotinamide-Nucleotide Adenylyltransferase, Nucleus | ATP + Nicotinamide ribonucleotide <=> NAD + PPi | cytosol | 2.7.7.1, 2.7.7.18 | smf:Smon_0517 or cst:CLOST_1369 | -
Nicotinamide-D-ribonucleotide amidohydrolase | H2O + Nicotinamide ribonucleotide <=> NH3 + Nicotinate ribonucleotide | cytosol | 3.5.1.42 | crs:FQB35_07410 | -
Nicotinate D-ribonucleotide phosphohydrolase | Nicotinate ribonucleotide + H2O => Nicotinate D-ribonucleoside + Phosphate | cytosol | 3.1.3.5 | sala:ESZ53_08050 or bih:BIP78_1623 or blab:EYS05_04420 or mdv:C5Q96_06450 or amic:Ami3637_08490 | -
Nicotinate D-ribonucleoside:orthophosphate ribosyltransferase | Nicotinate D-ribonucleoside + Phosphate <=> H+ + Niacin + Ribose 1-phosphate | cytosol | 2.4.2.1 | amij:EQM06_06780 | -
Nicotinamidase | Nicotinamide + H2O <=> Niacin + NH3 | cytosol | 3.5.1.19, 3.5.1.4 | pmic:NW74_01500 | -
Nicotinate Phosphoribosyltransferase | PPi + Nicotinate ribonucleotide <=> PRPP + Niacin | cytosol | 2.4.2.11 | aaxa:NCTC10138_01451 or amij:EQM06_09840 | -
N-Ribosylnicotinamide:orthophosphate ribosyltransferase | Phosphate + N-Ribosylnicotinamide <=> H+ + Nicotinamide + Ribose 1-phosphate | cytosol | 2.4.2.1 | amij:EQM06_06780 | -
Atp:Nicotinamide-Nucleotide Adenylyltransferase, Nucleus | ATP + Nicotinate ribonucleotide => Deamido-NAD + PPi | cytosol | 2.7.7.1, 2.7.7.18 | smf:Smon_0517 or cst:CLOST_1369 | -
Deamino-NAD+ nucleotidohydrolase | H2O + Deamido-NAD <=> AMP + 2 H+ + Nicotinate ribonucleotide | cytosol | 3.6.1.22, 3.6.1.9 | csto:CGC58_10520 or mmet:MCMEM_0272 | -
Nad(+) Synthetase | ATP + NH3 + Deamido-NAD => NAD + PPi + AMP + 2 H+ | cytosol | 6.3.1.5, 6.3.5.1 | euu:ADJ67_02230 | -

Genes: sala:ESZ53_08050, bih:BIP78_1623, blab:EYS05_04420, mdv:C5Q96_06450, amic:Ami3637_08490, pmic:NW74_01500, has:Halsa_0295, ehl:EHLA_3053, pxv:FXF36_08280, smf:Smon_0517, cst:CLOST_1369, hma:rrnAC0821, amij:EQM06_04985, aaxa:NCTC10138_01451, amij:EQM06_09840, csto:CGC58_10520, mmet:MCMEM_0272, euu:ADJ67_02230, amij:EQM06_06780, crs:FQB35_07410